Purine nucleoside salvage in Penicillium ucsense

Class: Purine metabolism. Proteins placed by automatic annotation (unreviewed entries).

Member: purine-nucleoside phosphorylase (EC 2.4.2.1). Genes: PECM_008802 (A0A8J8VYF4)
  a purine D-ribonucleoside + phosphate = a purine nucleobase + alpha-D-ribose 1-phosphate [RHEA:19805]
